Organism: Etheostoma spectabile. Proteins placed by automatic annotation (unreviewed entries).

Member: glutathione gamma-glutamate hydrolase (EC 3.4.19.13); gamma-glutamyltransferase (EC 2.3.2.2). Genes: FQN60_018214 (A0A5J5DHL6)
  glutathione + H2O = L-cysteinylglycine + L-glutamate [RHEA:28807]
  an N-terminal (5-L-glutamyl)-[peptide] + an alpha-amino acid = 5-L-glutamyl amino acid + an N-terminal L-alpha-aminoacyl-[peptide] [RHEA:23904]
  an S-substituted glutathione + H2O = an S-substituted L-cysteinylglycine + L-glutamate [RHEA:59468]
Member: glutathione gamma-glutamate hydrolase (EC 3.4.19.13); gamma-glutamyltransferase (EC 2.3.2.2). Genes: FQN60_001908 (A0A5J5DD18)
  glutathione + H2O = L-cysteinylglycine + L-glutamate [RHEA:28807]
  an S-substituted glutathione + H2O = an S-substituted L-cysteinylglycine + L-glutamate [RHEA:59468]
  an N-terminal (5-L-glutamyl)-[peptide] + an alpha-amino acid = 5-L-glutamyl amino acid + an N-terminal L-alpha-aminoacyl-[peptide] [RHEA:23904]

Pathway: glutathione metabolism (sulfur metabolism) in Etheostoma spectabile.
